# Solute transport > carrier-mediated transport > DMT superfamily > nucleobase cation transporter (UPS)

Organism: Brassica oleracea
Source: MapMan bin assignment (PLAZA 5.0)

Genes assigned to this bin (4):
BolC2t11244H, BolC5t31191H, BolC9t55989H, BolC9t55993H

Identifier: 24.2.1.2
Parent bin: Solute transport > carrier-mediated transport > DMT superfamily
